# C5-Branched dibasic acid metabolism - Capsulimonas corticalis
KEGG pathway ccot00660
Organism: Capsulimonas corticalis (Prokaryotes > Bacteria > Armatimonadota > Capsulimonas)
Projected from a reference pathway through KEGG orthologs, so not all of it need apply to this organism.
Class: Metabolism > Carbohydrate metabolism

## Isoleucine biosynthesis, pyruvate => 2-oxobutanoate (module M00535, partly present)
1. Pyruvate => (R)-2-Methylmalate. Reaction R07399. No gene is listed for this step.
2. (R)-2-Methylmalate <=> 2-Methylmaleate. (R)-2-Methylmalate <=> 2-Methylmaleate + H2O (R03896, EC 4.2.1.35). Catalysed by 3-isopropylmalate/(R)-2-methylmalate dehydratase large subunit: leuC (CCAX7_51560); 3-isopropylmalate/(R)-2-methylmalate dehydratase small subunit: leuD (CCAX7_51570).
3. 2-Methylmaleate <=> D-erythro-3-Methylmalate. 2-Methylmaleate + H2O <=> D-erythro-3-Methylmalate (R03898, EC 4.2.1.35). Catalysed by 3-isopropylmalate/(R)-2-methylmalate dehydratase large subunit: leuC; 3-isopropylmalate/(R)-2-methylmalate dehydratase small subunit: leuD.
4. D-erythro-3-Methylmalate <=> 2-Oxobutanoate. 2-Oxobutanoate + CO2 + NADH + H+ <=> D-erythro-3-Methylmalate + NAD+ (R00994, EC 1.1.1.85). Catalysed by 3-isopropylmalate dehydrogenase: leuB_2 (CCAX7_35040).

## Further reactions
* Pyruvate => (S)-2-Acetolactate. (S)-2-Acetolactate + CO2 <=> 2 Pyruvate (R00226, EC 2.2.1.6). Catalysed by acetolactate synthase I/II/III large subunit: ilvB (CCAX7_34980); acetolactate synthase I/III small subunit: CCAX7_34990.
* Itaconate <=> Itaconyl-CoA. ATP + Itaconate + CoA <=> ADP + Orthophosphate + Itaconyl-CoA (R02404, EC 6.2.1.5). Catalysed by succinyl-CoA synthetase alpha subunit: CCAX7_47570; succinyl-CoA synthetase beta subunit: sucC (CCAX7_47590).
